A KEGG organism pathway
Organism: Hyalella azteca (Eukaryotes > Animals > other Arthropods > Crustaceans)
Derived from the reference map by orthology, which does not show that the pathway is active here.

## Genes
Ogg1 (108667660): N-glycosylase/DNA lyase isoform X1 [K03660; EC 3.2.2.-, 4.2.99.18]
Nthl1 (108678117): endonuclease III-like protein 1 [K10773; EC 3.2.2.-, 4.2.99.18]
108670930: uracil-DNA glycosylase [K03648; EC 3.2.2.27]
108677285: uncharacterized protein LOC108677285 [K10800; EC 3.2.2.-]
108677286: single-strand selective monofunctional uracil DNA glycosylase-like [K10800; EC 3.2.2.-]
108677293: single-strand selective monofunctional uracil DNA glycosylase-like [K10800; EC 3.2.2.-]
108677295: uncharacterized protein LOC108677295 [K10800; EC 3.2.2.-]
Smug (108680084): single-strand selective monofunctional uracil-DNA glycosylase-like isoform X1 [K10800; EC 3.2.2.-]
108676760: probable DNA-3-methyladenine glycosylase [K03652; EC 3.2.2.21]
108671802: methyl-CpG-binding domain protein 4 [K10801; EC 3.2.2.-]
108681936: exodeoxyribonuclease isoform X1 [K10771; EC 3.1.11.2]
PNKP (108677468): uncharacterized protein F21D5.5-like isoform X1 [K08073; EC 3.1.3.32, 2.7.1.78]
gkt (108673992): probable tyrosyl-DNA phosphodiesterase [K10862; EC 3.1.4.-]
108677518: DNA polymerase beta [K02330; EC 2.7.7.7, 4.2.99.-]
108681923: DNA polymerase lambda [K03512; EC 2.7.7.7, 4.2.99.-]
108671105: high mobility group protein DSP1 [K10802]
Parp1 (108671528): poly [ADP-ribose] polymerase [K24070; EC 2.4.2.30]
108675445: poly [ADP-ribose] polymerase 2 isoform X1 [K10798, K28005; EC 2.4.2.-, 2.4.2.30]
108667241: protein mono-ADP-ribosyltransferase PARP3 [K10798; EC 2.4.2.-]
108668127: protein mono-ADP-ribosyltransferase PARP3 isoform X1 [K10798; EC 2.4.2.-]
Parg (108668036): poly(ADP-ribose) glycohydrolase [K07759; EC 3.2.1.143]
108679464: ADP-ribosylhydrolase ARH3 [K11687; EC 3.2.1.143]
108673937: aprataxin-like [K10863; EC 3.6.1.70, 3.6.1.71, 3.6.1.72]
108675457: DNA repair protein XRCC1 isoform X2 [K10803]
tam (108669361): DNA polymerase subunit gamma-1 [K02332; EC 2.7.7.7]
DNAlig3 (108673594): DNA ligase 3 [K10776; EC 6.5.1.1]
PolD1 (108672439): LOW QUALITY PROTEIN: DNA polymerase delta catalytic subunit-like [K02327; EC 2.7.7.7]
108680349: DNA polymerase delta catalytic subunit-like [K02327; EC 2.7.7.7]
PolD2 (108667182): DNA polymerase delta subunit 2-like [K02328]
108667966: DNA polymerase delta subunit 3 [K03504]
DNApol-epsilon255 (108667223): DNA polymerase epsilon catalytic subunit [K02324; EC 2.7.7.7]
DNApol-epsilon58 (108667773): DNA polymerase epsilon subunit 2 [K02325; EC 2.7.7.7]
Chrac-14 (108679146): DNA polymerase epsilon subunit 3 [K02326; EC 2.7.7.7]
108680877: DNA polymerase epsilon subunit 4 [K03506; EC 2.7.7.7]
PCNA (108674223): proliferating cell nuclear antigen [K04802]
Gnf1 (108681245): replication factor [K10754]

The pathway described above: Base excision repair - Hyalella azteca
KEGG pathway hazt03410
Class: Genetic Information Processing > Replication and repair

Base excision repair (BER) is the predominant DNA damage repair pathway for the processing of small base lesions, derived from oxidation and alkylation damages. BER is normally defined as DNA repair initiated by lesion-specific DNA glycosylases and completed by either of the two sub-pathways: short-patch BER where only one nucleotide is replaced and long-patch BER where 2-13 nucleotides are replaced. Each sub-pathway of BER relies on the formation of protein complexes that assemble at the site of the DNA lesion and facilitate repair in a coordinated fashion. This process of complex formation appears to provide an increase in specificity and efficiency to the BER pathway, thereby facilitating the maintenance of genome integrity by preventing the accumulation of highly toxic repair intermediates.
